tRNA modification in Thermoanaerobacterium thermosaccharolyticum M0795

Genome GCF_000328545.1 (Clostridia); 35 of 67 orthologous groups present.

- DusA, tRNA-dihydrouridine synthase (COG0042; EC 1.3.1.91): THETHE_RS11650 (WP_231293795.1, 323 aa)
- MiaA, tRNA A37 N6-isopentenylltransferase MiaA (COG0324; EC 2.5.1.75): THETHE_RS06465 (WP_015311589.1, 316 aa)
- MiaB, tRNA A37 methylthiotransferase MiaB (COG0621; EC 2.8.4.3): THETHE_RS05545 (WP_015311449.1, 452 aa), THETHE_RS06445 (WP_015311585.1, 471 aa), THETHE_RS06585 (WP_013297875.1, 437 aa)
- TsaB, tRNA A37 threonylcarbamoyladenosine modification protein TsaB (COG1214): THETHE_RS10855 (WP_015312278.1, 227 aa)
- TsaC, tRNA A37 threonylcarbamoyladenosine synthetase subunit TsaC/SUA5/YrdC (COG0009; EC 2.7.7.87): THETHE_RS12555 (WP_015312585.1, 349 aa)
- TsaD, tRNA A37 threonylcarbamoyltransferase TsaD (COG0533; EC 2.3.1.234): THETHE_RS10845 (WP_015312276.1, 337 aa)
- TsaE, tRNA A37 threonylcarbamoyladenosine biosynthesis protein TsaE (COG0802): THETHE_RS10860 (WP_015312279.1, 152 aa)
- TcdA, tRNA A37 threonylcarbamoyladenosine dehydratase (COG1179): THETHE_RS05840 (WP_015311492.1, 251 aa), THETHE_RS13990 (WP_014759534.1, 251 aa)
- TrmD, tRNA G37 N-methylase TrmD (COG0336; EC 2.1.1.228): THETHE_RS06960 (WP_013297950.1, 242 aa)
- MnmA, tRNA U34 2-thiouridine synthase MnmA/TrmU, contains the PP-loop ATPase domain (COG0482; EC 2.8.1.13): THETHE_RS09865 (WP_015312119.1, 372 aa)
- MnmE, tRNA U34 5-carboxymethylaminomethyl modifying GTPase MnmE/TrmE (COG0486): THETHE_RS13455 (WP_013299148.1, 458 aa)
- MnmG, tRNA U34 5-carboxymethylaminomethyl modifying enzyme MnmG/GidA (COG0445): THETHE_RS13450 (WP_015312726.1, 623 aa)
- PcnB, tRNA nucleotidyltransferase/poly(A) polymerase (COG0617; EC 2.7.7.72): THETHE_RS00450 (WP_015310656.1, 467 aa), THETHE_RS06310 (WP_015311564.1, 388 aa), THETHE_RS13860 (WP_014759509.1, 375 aa)
- QueA, S-adenosylmethionine:tRNA-ribosyltransferase-isomerase (queuine synthetase) (COG0809; EC 2.4.99.17): THETHE_RS07425 (WP_015311725.1, 341 aa)
- QueD, 6-pyruvoyl-tetrahydropterin synthase (COG0720; EC 4.1.2.50): THETHE_RS01630 (WP_015310856.1, 123 aa)
- QueFC, NADPH-dependent 7-cyano-7-deazaguanine reductase QueF, C-terminal domain (COG0780; EC 1.7.1.13): THETHE_RS10160 (WP_015312165.1, 165 aa)
- QueG, Epoxyqueuosine reductase QueG (queuosine biosynthesis) (COG1600; EC 1.17.99.6): THETHE_RS04860 (WP_015311343.1, 225 aa), THETHE_RS09975 (WP_015312136.1, 380 aa)
- SpoU, tRNA G18 (ribose-2'-O)-methylase SpoU (COG0566; EC 2.1.1.34): THETHE_RS01770 (WP_015310879.1, 248 aa), THETHE_RS08810 (WP_015311942.1, 256 aa)
- TadA, tRNA(Arg) A34 adenosine deaminase TadA (COG0590; EC 3.5.4.33): THETHE_RS00185 (WP_041589481.1, 142 aa)
- RluF, tRNA(Tyr)-35 pseudouridylate synthase RluF (COG1187): THETHE_RS00305 (WP_015310632.1, 241 aa), THETHE_RS06355 (WP_015311572.1, 235 aa)
- Tgt, Queuine/archaeosine tRNA-ribosyltransferase (COG0343; EC 2.4.2.29): THETHE_RS07420 (WP_013298039.1, 374 aa)
- TilS, tRNA(Ile)-lysidine synthase TilS/MesJ or tRNA-C32 2-thiocytidine synthase TtcA (COG0037; EC 6.3.4.19;EC 2.8.1.-): THETHE_RS01505 (WP_015310836.1, 463 aa)
- TmcAL, tRNA(Met) C34-N4-acetylcytidine synthase TmcAL (COG1323; EC 6.3.4.-): THETHE_RS07125 (WP_013297980.1, 401 aa)
- Trm4, tRNA-C34 or C48 C5-methylase Trm4/Trm9 (COG0144; EC:2.1.1.229;EC 2.1.1.-): THETHE_RS02640 (WP_015310990.1, 466 aa), THETHE_RS07220 (WP_015311692.1, 447 aa)
- TrmA, tRNA/tmRNA/rRNA uracil-C5-methylase, TrmA/RlmC/RlmD family (COG2265; EC 2.1.1.35;EC 2.1.1.189;EC 2.1.1.190): THETHE_RS03640 (WP_015311157.1, 452 aa), THETHE_RS03875 (WP_015311189.1, 450 aa)
- TrmFO, Folate-dependent tRNA-U54 methylase TrmFO/GidA (COG1206; EC 2.1.1.74): THETHE_RS06350 (WP_015311571.1, 427 aa)
- CmoM, tRNA-U34 5-carboxymethoxyuridine methylase CmoM (COG2227; EC:2.1.1.-): THETHE_RS14470 (WP_015312299.1, 1269 aa)
- TapT, tRNA-U47 aminocarboxypropyltransferase TapT (COG1187; EC:2.5.1.25): THETHE_RS00305 (WP_015310632.1, 241 aa), THETHE_RS06355 (WP_015311572.1, 235 aa)
- TrmK, tRNA-A22 N1-methylase (COG2384; EC 2.1.1.217): THETHE_RS09875 (WP_015312121.1, 236 aa)
- TrmL, tRNA(Leu) C34 or U34 (ribose-2'-O)-methylase TrmL, contains SPOUT domain (COG0219; EC 2.1.1.207): THETHE_RS12150 (WP_015312502.1, 156 aa)
- TrmN6, tRNA1(Val) A37 N6-methylase TrmN6 (COG4123; EC 2.1.1.223): THETHE_RS00420 (WP_015310651.1, 248 aa), THETHE_RS13945 (WP_015297548.1, 328 aa)
- TrmR, tRNA 5-hydroxyU34 O-methylase TrmR/YrrM (COG4122; EC 2.1.1.-): THETHE_RS05975 (WP_015311514.1, 213 aa)
- Trm14, tRNA-G6 N2-methylase Trm14 (COG0116; EC 2.1.1.256): THETHE_RS11560 (WP_015312400.1, 379 aa)
- TruA, tRNA-U38,U39,U40 pseudouridine synthase TruA (COG0101; EC 5.4.99.12): THETHE_RS02040 (WP_179211545.1, 244 aa)
- TruB, tRNA-U55 pseudouridine synthase TruB (COG0130; EC 5.4.99.25): THETHE_RS06645 (WP_015311614.1, 289 aa)
Not found in this genome: MiaE (COG4445), Bud32 (COG3642), Pcc1 (COG2892), Trm11 (COG1041), TrmB (COG0220), MnmC (COG4121), QueC (COG0603), QueE (COG0602), CCA1 (COG1746), Cgi121 (COG1617), Gcd14 (COG2519), Pus10 (COG1258), SEN2 (COG1676), SelU (COG2603), Tan1 (COG1818), Thg1 (COG4021), TiaS (COG1571), TmcA (COG1444), Trl1 (COG5324), Trm5 (COG2520), Trm7 (COG0293), TrmJ (COG0565), Dcm (COG0270), CmoB (COG0500), TrmO (COG1720), TrmY (COG1901), Trm1 (COG1867), Trm10 (COG2419), TruD (COG0585), Tyw1 (COG0731), Tyw3 (COG1590),  (COG2117)
